# DNA replication - Ligilactobacillus agilis
KEGG pathway lagl03030
Organism: Ligilactobacillus agilis (Prokaryotes > Bacteria > Bacilli > Ligilactobacillus)
Projected from a reference pathway through KEGG orthologs, so not all of it need apply to this organism.
Class: Genetic Information Processing > Replication and repair

A complex network of interacting proteins and enzymes is required for DNA replication. Generally, DNA replication follows a multistep enzymatic pathway. At the DNA replication fork, a DNA helicase (DnaB or MCM complex) precedes the DNA synthetic machinery and unwinds the duplex parental DNA in cooperation with the SSB or RPA. On the leading strand, replication occurs continuously in a 5 to 3 direction, whereas on the lagging strand, DNA replication occurs discontinuously by synthesis and joining of short Okazaki fragments. In prokaryotes, the leading strand replication apparatus consists of a DNA polymerase (pol III core), a sliding clamp (beta), and a clamp loader (gamma delta complex). The DNA primase (DnaG) is needed to form RNA primers. Normally, during replication of the lagging-strand DNA template, an RNA primer is removed either by an RNase H or by the 5 to 3 exonuclease activity of DNA pol I, and the DNA ligase joins the Okazaki fragments. In eukaryotes, three DNA polymerases (alpha, delta, and epsilon) have been identified. DNA primase forms a permanent complex with DNA polymerase alpha. PCNA and RFC function as a clamp and a clamp loader. FEN 1 and RNase H1 remove the RNA from the Okazaki fragments and DNA ligase I joins the DNA.

Genes:
* BEN83_07255: exonuclease [K02342; EC 2.7.7.7]
* BEN83_04335: hypothetical protein [K02337; EC 2.7.7.7]
* polC (BEN83_06520): PolC-type DNA polymerase III [K03763; EC 2.7.7.7]
* BEN83_01080: DNA polymerase III subunit gamma/tau [K02343; EC 2.7.7.7]
* BEN83_01110: DNA polymerase III subunit delta' [K02341; EC 2.7.7.7]
* BEN83_05555: DNA polymerase III subunit delta [K02340; EC 2.7.7.7]
* BEN83_09270: DNA polymerase III subunit beta [K02338; EC 2.7.7.7]
* BEN83_02925: hypothetical protein [K02314; EC 5.6.2.3]
* BEN83_09760: replicative DNA helicase [K02314; EC 5.6.2.3]
* BEN83_04310: DNA primase [K02316; EC 2.7.7.101]
* BEN83_09240: single-stranded DNA-binding protein [K03111]
* BEN83_01340: RNase HI [K03469; EC 3.1.26.4]
* BEN83_04285: ribonuclease HI [K03469; EC 3.1.26.4]
* BEN83_04130: ribonuclease HII [K03470; EC 3.1.26.4]
* BEN83_06095: DNA polymerase I [K02335; EC 2.7.7.7]
* ligA (BEN83_07555): DNA ligase (NAD(+)) LigA [K01972; EC 6.5.1.2]
